1-deoxy-D-xylulose 5-phosphate biosynthesis in Bradyrhizobium archetypum

Class: Metabolic intermediate biosynthesis. Proteins placed by automatic annotation (unreviewed entries).

Sub-pathway: 1-deoxy-D-xylulose 5-phosphate from D-glyceraldehyde 3-phosphate and pyruvate
Step 1 of 1: 1-deoxy-D-xylulose-5-phosphate synthase (EC 2.2.1.7). Genes: dxs (HCN50_03825, A0A7Y4H0R0)
  D-glyceraldehyde 3-phosphate + pyruvate + H(+) = 1-deoxy-D-xylulose 5-phosphate + CO2 [RHEA:12605]
